# Integrated stress response (ISR) signaling pathway - Clostridium scindens
KEGG pathway csci04156
Organism: Clostridium scindens (Prokaryotes > Bacteria > Clostridia > Lachnoclostridium)
Derived from the reference map by orthology, which does not show that the pathway is active here.
Class: Cellular Processes > Cell growth and death

Genes
- htpG_1 (HDCHBGLK_01744): Chaperone protein HtpG [K04079]
- HDCHBGLK_00400: tRNA-Met [K14230]
- HDCHBGLK_01224: tRNA-Met [K14230]
- HDCHBGLK_03343: tRNA-Met [K14230]
- dnaK (HDCHBGLK_03366): Chaperone protein DnaK [K04043]
- groL (HDCHBGLK_03557): 60 kDa chaperonin [K04077; EC 5.6.1.7]
